Phosphatidylethanolamine biosynthesis in Marinobacter adhaerens

Class: Phospholipid metabolism. Proteins placed by automatic annotation (unreviewed entries).

Sub-pathway: phosphatidylethanolamine from CDP-diacylglycerol
Step 2 of 2: phosphatidylserine decarboxylase (EC 4.1.1.65). Genes: psd (HLV39_07135, A0A851HWA4)
  a 1,2-diacyl-sn-glycero-3-phospho-L-serine + H(+) = a 1,2-diacyl-sn-glycero-3-phosphoethanolamine + CO2 [RHEA:20828]
